One subsystem of AGORA2 Ochrobactrum anthropi FRAF13, a genome-scale metabolic model of Ochrobactrum anthropi FRAF13, version 2.01: 17 reactions and 7 genes.
Reactions are grouped by the subsystem they have in other AGORA2 strains.

reaction | equation | compartment | EC | gene rule | PMID
1-deoxy-D-xylulose 5-phosphate synthase | Glyceraldehyde 3-phosphate + H+ + Pyruvate → CO2 + 1-deoxy-D-xylulose 5-phosphate | cytoplasm | 4.1.3.37 | Ochrobactrum_anthropi_FRAF13__.RAST.CDS.848 | -
1-deoxy-D-xylulose reductoisomerase, reversible | 1-deoxy-D-xylulose 5-phosphate + H+ + NADPH ⇌ 2-C-methyl-D-erythritol 4-phosphate + NADP+ | cytoplasm | 1.1.1.267 | - | -
2-C-methyl-D-erythritol 4-phosphate cytidylyltransferase | 2-C-methyl-D-erythritol 4-phosphate + CTP + H+ → 4-(cytidine 5-diphospho)-2-C-methyl-D-erythritol + Diphosphate | cytoplasm | 2.7.7.60 | Ochrobactrum_anthropi_FRAF13__.RAST.CDS.2168 | -
4-(cytidine 5-diphospho)-2-C-methyl-D-erythritol kinase | 4-(cytidine 5-diphospho)-2-C-methyl-D-erythritol + ATP → 2-phospho-4-(cytidine 5-diphospho)-2-C-methyl-D-erythritol + ADP + H+ | cytoplasm | 2.7.1.148 | Ochrobactrum_anthropi_FRAF13__.RAST.CDS.812 | -
2-C-methyl-D-erythritol 2,4-cyclodiphosphate synthase | 2-phospho-4-(cytidine 5-diphospho)-2-C-methyl-D-erythritol → 2-C-methyl-D-erythritol 2,4-cyclodiphosphate + CMP | cytoplasm | 4.6.1.12 | Ochrobactrum_anthropi_FRAF13__.RAST.CDS.2168 | -
2C-methyl-D-erythritol 2,4 cyclodiphosphate dehydratase | 2-C-methyl-D-erythritol 2,4-cyclodiphosphate + NADH → 1-hydroxy-2-methyl-2-(E)-butenyl 4-diphosphate + H2O + NAD+ | cytoplasm | 1.17.7.1 | Ochrobactrum_anthropi_FRAF13__.RAST.CDS.4112 | -
1-hydroxy-2-methyl-2-(E)-butenyl 4-diphosphate reductase (dmpp) | 1-hydroxy-2-methyl-2-(E)-butenyl 4-diphosphate + H+ + NADH → Dimethylallyl diphosphate + H2O + NAD+ | cytoplasm | 1.17.1.2 | Ochrobactrum_anthropi_FRAF13__.RAST.CDS.896 | -
4-hydroxy-3-methylbut-2-enyl diphosphate reductase (NADP), reversible | 1-hydroxy-2-methyl-2-(E)-butenyl 4-diphosphate + H+ + NADPH ⇌ Dimethylallyl diphosphate + H2O + NADP+ | cytoplasm | 1.17.1.2 | Ochrobactrum_anthropi_FRAF13__.RAST.CDS.896 | -
1-hydroxy-2-methyl-2-(E)-butenyl 4-diphosphate reductase (ipdp) | 1-hydroxy-2-methyl-2-(E)-butenyl 4-diphosphate + H+ + NADH → H2O + Isopentenyl diphosphate + NAD+ | cytoplasm | 1.17.1.2 | Ochrobactrum_anthropi_FRAF13__.RAST.CDS.896 | -
all-trans-Heptaprenyltransferase | all-trans-Heptaprenyl diphosphate + Isopentenyl diphosphate → all-trans-Octaprenyl diphosphate + Diphosphate | cytoplasm | 2.5.1.90 | - | -
trans-hexaprenyltranstransferase | all-trans-Hexaprenyl diphosphate + Isopentenyl diphosphate → all-trans-Heptaprenyl diphosphate + Diphosphate | cytoplasm | 2.5.1.30 | - | -
Hexaprenyl-pyrophosphate-synthase | Farnesyl diphosphate + 3 Isopentenyl diphosphate → all-trans-Hexaprenyl diphosphate + 3 Diphosphate | cytoplasm | 2.5.1.83 | - | -
isopentenyl-diphosphateNAD(P)+ oxidoreductase | 1-hydroxy-2-methyl-2-(E)-butenyl 4-diphosphate + H+ + NADPH → H2O + Isopentenyl diphosphate + NADP+ | cytoplasm | 1.17.1.2 | Ochrobactrum_anthropi_FRAF13__.RAST.CDS.896 | -
geranylgeranyltransferase | 2 2-trans,6-trans,10-trans-geranylgeranyl diphosphate(3-) ⇌ Prephytoene diphosphate + Diphosphate | cytoplasm | 2.5.1.32 | Ochrobactrum_anthropi_FRAF13__.RAST.CDS.2405 | -
geranylgeranyltransferase | Prephytoene diphosphate ⇌ Phytoene + Diphosphate | cytoplasm | 2.5.1.32 | Ochrobactrum_anthropi_FRAF13__.RAST.CDS.2405 | -
geranylgeranyltransferase | Prephytoene diphosphate ⇌ 15-cis-Phytoene + Diphosphate | cytoplasm | 2.5.1.32 | Ochrobactrum_anthropi_FRAF13__.RAST.CDS.2405 | -
solanesyl-diphosphate:4-hydroxybenzoate nonaprenyltransferase | 4-hydroxybenzoate + all-trans-Nonaprenyl diphosphate; solanesyl diphosphate ⇌ Nonaprenyl-4-hydroxybenzoate + Diphosphate | cytoplasm | - | Ochrobactrum_anthropi_FRAF13__.RAST.CDS.830 | -

Subsystem: Terpenoid backbone biosynthesis